Organism: Phaseolus vulgaris
Source: CommonbeanCyc enzyme list, placed on PMN pathways by enzyme name (computationally predicted pathway/genome database)

Reactions in order:
1. gibberellin A12 + a reduced [NADPH-hemoprotein reductase] + dioxygen => gibberellin A53 + an oxidized [NADPH-hemoprotein reductase] + H2O (EC 1.14.14)
   enzyme: gibberellin C13 oxidase, encoded by Phvul.006G081900, Phvul.009G041200, Phvul.006G081800, Phvul.005G015800
2. gibberellin A53 + 2-oxoglutarate + dioxygen => gibberellin44 (open lactone form) + CO2 + succinate (EC 1.14.11)
   enzyme: (gibberellin-53), 2-oxoglutarate:oxygen oxidoreductase, encoded by Phvul.003G293200, Phvul.009G131500, Phvul.003G293300, Phvul.008G134100, Phvul.010G015900, Phvul.001G066000, Phvul.010G087500, Phvul.009G155400, Phvul.003G011900, Phvul.008G062700, Phvul.004G123600, Phvul.007G064800
3. gibberellin44 (open lactone form) + 2-oxoglutarate + dioxygen => H2O + gibberellin A19 + succinate + CO2 (EC 1.14.11.12)
   enzyme: (gibberellin-44), 2-oxoglutarate:oxygen oxidoreductase, encoded by Phvul.003G293200, Phvul.009G131500, Phvul.003G293300, Phvul.008G134100, Phvul.010G015900, Phvul.001G066000, Phvul.010G087500, Phvul.009G155400, Phvul.003G011900, Phvul.008G062700, Phvul.004G123600, Phvul.007G064800
4. gibberellin A19 + 2-oxoglutarate + dioxygen => H+ + gibberellin A20 + 2 CO2 + succinate (EC 1.14.11)
   enzyme: (gibberellin-19), 2-oxoglutarate:oxygen oxidoreductase, encoded by Phvul.003G293200, Phvul.009G131500, Phvul.003G293300, Phvul.008G134100, Phvul.010G015900, Phvul.010G087500, Phvul.009G155400, Phvul.003G011900, Phvul.008G062700, Phvul.004G123600, Phvul.007G064800
5. gibberellin A20 + 2-oxoglutarate + dioxygen => gibberellin A1 + succinate + CO2 (EC 1.14.11.15)
   no enzyme is linked to this step in the database
6. gibberellin A19 + 2-oxoglutarate + dioxygen => H+ + gibberellin A17 + succinate + CO2 (EC 1.14.11)
   no enzyme is linked to this step in the database
   follows step 3
7. H+ + gibberellin44 (open lactone form) + 2-oxoglutarate + dioxygen => gibberellin A38 + succinate + CO2 + H2O (EC 1.14.11)
   no enzyme is linked to this step in the database
   follows step 2

Genes (16): Phvul.006G081900, Phvul.009G041200, Phvul.006G081800, Phvul.005G015800, Phvul.003G293200, Phvul.009G131500, Phvul.003G293300, Phvul.008G134100, Phvul.010G015900, Phvul.001G066000, Phvul.010G087500, Phvul.009G155400, Phvul.003G011900, Phvul.008G062700, Phvul.004G123600, Phvul.007G064800

This is the pathway gibberellin biosynthesis III (early C-13 hydroxylation)

Identifier: PWY-5035
Pathway class: Gibberellin biosynthesis
Linked pathways: gibberellin A12 -> GA12 biosynthesis
Evidence in the reference record: experimental

Summary (from the reference record of this pathway):
General Information: At the time of this review, 136 fully characterized gibberellins (starting with GA1 [PMID 5638147]) have been identified in more than a hundred vascular plant species, seven bacteria and seven fungi [PMID 11986764]. Of these gibberellins only a few have biological activity. Many of the GAs identified early in the history of the discovery of these hormones are the ones which possess the highest biological activity. These include GA1, GA3, GA4, GA5, GA6 and GA7. GA1 is the most active GA for stem elongation in Zea mays and Pisum sativum, while GA4 is the most active GA in Cucurbitaceae and in Arabidopsis thaliana. GA3 (gibberellic acid), on the other hand, has been identified in more than 40 plants and is the major GA in the fungus Gibberella fujikuroi. GA3 is used commercially to promote seed germination, stem elongation and fruit growth. In Lolium, GA5 and GA6 have been shown to enhance flowering, whilst GA1 and GA4 enhanced stem elongation [PMID 12475622]. Gibberellins are diterpenes which, in higher plants, are synthesized in the plastids from glyceraldehyde-3-phosphate and pyruvate via the isopentenyl diphosphate (IPP). They all have either 19 or 20 carbon units grouped into either four or five ring systems (see C20 skeleton and C19 skeleton, respectively). The fifth ring is a lactone ring. GAs containing a tetracyclic ent-gibberellane structure (C20 skeleton) are called C20-GAs, whereas GAs containing a pentacyclic 20-nor-ent-gibberellane structure (C19 skeleton) are called C19-GAs. C20-GAs do not usually have biological activity but can be metabolized to active C19-GAs (note that not all C19-GAs are bioactive). Gibberellins are believed to be synthesized in young tissues of the shoot and also the developing seed. It is uncertain whether young root tissues also produce gibberellins. There is also some evidence that leaves may be the source of some biosynthesis.Active gibberellins show many physiological effects, each depending on the type of gibberellin present as well as the species of plant. Some of the physiological processes stimulated by gibberellins are: i) stimulation of stem elongation by stimulating cell division and elongation, ii) stimulation of bolting/flowering in response to long days, iii) interruption of seed dormancy in plants requiring stratification or light to induce germination, iv) stimulation of enzyme production (α-amylases) in germinating cereal grains for mobilization of seed reserves, v) induction of maleness in dioecious flowers (sex expression), vi) parthenocarpic (seedless) fruit development, and vii) delay of senescence in leaves and citrus fruits. Certain commercial chemicals which are used to stunt growth do so in part because they block the synthesis of gibberellins. Some of these chemicals are phosphon D, amo-1618, cycocel, ancymidol and paclobutrazol (more inhibitors of GA biosynthesis can be found in ). During active growth, the plant will maintain gibberellin homeostasis by metabolizing most gibberellins by rapid hydroxylation to inactive conjugates. Active gibberellin A3 is degraded much slower which helps to explain the symptoms observed in the disease bakanae caused by the rice pathogen Gibberella fujikuroi. This pathogen produces large amounts of GA3 which it secretes. Inactive conjugates might be stored or translocated via the phloem and xylem before their release (activation) at the proper time and in the proper tissue. This Pathway: GA12, the first true gibberellin is synthesized in plastids (see GA12 biosynthesis). It is then further oxidized in the cytosol to a wide range of gibberellins. Depending on the sequence of hydroxylation at the 3β- and 13-positions, parallel pathways branch from GA12 to the C19-GAs, the number and prevalence of these branch pathways varying from species to species. The presence of the early 13-hydroxylation branch pathway, a pathway originating from GA12 via GA53 and leading to the hydroxylated C19 GA1 has been demonstrated in many species including maize, rice, pea and Arabidopsis thaliana [PMID 10557253, 11117879, 9154988, 7630935]. Enzymes: The reactions of this pathway are catalyzed by 2-oxoglutarate-dependent dioxygenases. The first step of this pathway is performed by a gibberellin 13-hydroxylase which to date has not been identified in any of the plant species studied. This elusive enzyme allows for the conversion of GA12 to GA53. The following enzyme of this pathway, gibberellin 20-oxidase, catalyzes the removal of C-20, thereby forming the C19-skeleton in GA20. This enzyme performs the sequential oxidation of C-20 to the alcohol and aldehyde, followed by the removal of the C atom through formation of the 4, 10-lactone ring. The alcohol intermediate (GA44) must be in its open lactone form (free alcohol) to be catalyzed by the enzyme. It is however extracted from plants in its closed δ-lactone form (GIBBERELLIN-44) which is no longer oxidized by GA20-oxidases. Although it is not certain whether this form occurs naturally in planta or is an artifact of the extraction procedure, it is interesting to note that spinach cell-free extracts contain an enzyme able to catalyze the conversion of the δ-lactone form to its free alcohol form. Additional oxidation reactions leading to the formation of growth-active GAs such as GA1 are performed by gibberellin 3-oxidases which, depending on the species, are varyingly regiospecific.
